One subsystem of EMBL GEMs Aeromonas eucrenophila CECT 4224, a genome-scale metabolic model of Aeromonas eucrenophila CECT 4224: 104 reactions and 127 genes.
The model file names no subsystems; reactions are grouped by the subsystem or pathway that their identifiers have in BiGG, VMH, KEGG or MetaCyc, so a group may be only a fragment of its pathway.

reaction | equation | compartment | EC | gene rule | PMID
2  hydroxymethyl phenol transport inout via proton symport | H+ [extracellular space] + 2 Hydroxymethyl phenol [extracellular space] <-> H+ [cytosol] + 2 Hydroxymethyl phenol [cytosol] | several | - | - | -
2 Phosphoglycolate transport inout via proton symport | H+ [extracellular space] + 2-Phosphoglycolate [extracellular space] <-> 2-Phosphoglycolate [cytosol] + H+ [cytosol] | several | - | - | -
3  AMP transport inout via proton symport | 3'-AMP [extracellular space] + H+ [extracellular space] <-> H+ [cytosol] + 3'-AMP [cytosol] | several | - | - | -
3  CMP transport in via proton symport | 3'-cmp [extracellular space] + H+ [extracellular space] <-> H+ [cytosol] + 3'-cmp [cytosol] | several | - | - | -
Guanosine 3  phsophate transport inout via proton symport | 3'-GMP [extracellular space] + H+ [extracellular space] <-> H+ [cytosol] + 3'-GMP [cytosol] | several | - | - | -
3  UMP transport in via proton symport | 3'-UMP [extracellular space] + H+ [extracellular space] <-> H+ [cytosol] + 3'-UMP [cytosol] | several | - | - | -
4-hydroxy-L-threonine transport | 4-Hydroxy-L-threonine [extracellular space] <-> 4-Hydroxy-L-threonine [periplasm] | several | - | WP_042640251.1 or WP_042641201.1 or WP_042642907.1 or WP_042644337.1 | -
N-Acetyl-D-glucosamine transport via PEP:Pyr PTS | Phosphoenolpyruvate [cytosol] + N-Acetyl-D-glucosamine [extracellular space] -> N-Acetyl-D-glucosamine 6-phosphate [cytosol] + Pyruvate [cytosol] | several | - | (WP_005303128.1 and WP_042639847.1 and WP_042644184.1) or (WP_005303128.1 and WP_005325875.1 and WP_042639582.1 and WP_042639847.1) | -
Adenosine transport in via proton symport | Adenosine [extracellular space] + H+ [extracellular space] -> Adenosine [cytosol] + H+ [cytosol] | several | - | WP_033131435.1 or WP_042643225.1 | -
L-alanine transport via ABC system | ATP [cytosol] + H2O [cytosol] + L-Alanine [extracellular space] -> ADP [cytosol] + L-Alanine [cytosol] + H+ [cytosol] + Phosphate [cytosol] | several | - | WP_033132525.1 and WP_042642677.1 and WP_042642680.1 and WP_042642682.1 and WP_042642734.1 | -
L-arabinose transport via ABC system | ATP [cytosol] + H2O [cytosol] + L-Arabinose [extracellular space] -> ADP [cytosol] + L-Arabinose [cytosol] + H+ [cytosol] + Phosphate [cytosol] | several | 3.6.3.17 | WP_042639456.1 and WP_042639458.1 and WP_042639460.1 | -
L-arabinose transport via proton symport | L-Arabinose [extracellular space] + H+ [extracellular space] <-> L-Arabinose [cytosol] + H+ [cytosol] | several | - | WP_042639463.1 | -
L aspartate reversible transport via proton symport | L-Aspartate [extracellular space] + H+ [extracellular space] <-> L-Aspartate [cytosol] + H+ [cytosol] | several | - | WP_042642557.1 | -
Cadmium transport out via ABC system | ATP [cytosol] + Cadmium [cytosol] + H2O [cytosol] -> ADP [cytosol] + H+ [cytosol] + Phosphate [cytosol] + Cadmium [extracellular space] | several | 3.6.3.46 | WP_042640605.1 | -
Cadminum transport out via antiport | Cadmium [cytosol] + H+ [extracellular space] + Potassium [extracellular space] -> H+ [cytosol] + Potassium [cytosol] + Cadmium [extracellular space] | several | - | WP_042639086.1 | -
Citrate transport in via Ni complex | Citrate [extracellular space] + H+ [extracellular space] + Nickel [extracellular space] -> Citrate [cytosol] + H+ [cytosol] + Nickel [cytosol] | several | - | - | -
Cobalt (Co+2) transport via diffusion (extracellular to cytoplasm) | Co2+ [cytosol] <-> Co2+ [extracellular space] | several | - | WP_042643013.1 | -
L-carnitine transport via ABC system | ATP [cytosol] + H2O [cytosol] + L-Carnitine [extracellular space] -> ADP [cytosol] + L-Carnitine [cytosol] + H+ [cytosol] + Phosphate [cytosol] | several | - | - | -
Chromate transport out via proton antiport | H+ [extracellular space] + Chromate [cytosol] -> H+ [cytosol] + Chromate [extracellular space] | several | - | WP_042641531.1 | -
Cytidine transport in via proton symport | Cytidine [extracellular space] + H+ [extracellular space] -> Cytidine [cytosol] + H+ [cytosol] | several | - | WP_033131435.1 or WP_042643225.1 | -
D-alanine transport via proton symport | D-Alanine [extracellular space] + H+ [extracellular space] <-> D-Alanine [cytosol] + H+ [cytosol] | several | - | WP_042638578.1 or WP_042643864.1 | -
Iron (II) transport via ABC system | ATP [cytosol] + H2O [cytosol] + Fe2+ [extracellular space] -> ADP [cytosol] + Fe2+ [cytosol] + H+ [cytosol] + Phosphate [cytosol] | several | - | WP_042640388.1 | -
D-fructose transport via PEP:Pyr PTS | Phosphoenolpyruvate [cytosol] + D-Fructose [extracellular space] -> D-Fructose 1-phosphate [cytosol] + Pyruvate [cytosol] | several | - | WP_033132292.1 or WP_042639930.1 or (WP_042638174.1 and WP_042641403.1) or (WP_042639925.1 and WP_042639937.1) or (WP_005303128.1 and WP_042638171.1 and WP_042638174.1 and WP_042639847.1) | -
Fumarate reversible transport via symport | Fumarate [extracellular space] + H+ [extracellular space] <-> Fumarate [cytosol] + H+ [cytosol] | several | - | WP_042642557.1 | -
Glucose-6-phosphate transport via phosphate antiport | 2 Phosphate [cytosol] + D-Glucose 6-phosphate [extracellular space] -> D-Glucose 6-phosphate [cytosol] + 2 Phosphate [extracellular space] | several | - | WP_042639927.1 | -
D-galactose transport via ABC system | ATP [cytosol] + H2O [cytosol] + D-Galactose [extracellular space] -> ADP [cytosol] + D-Galactose [cytosol] + H+ [cytosol] + Phosphate [cytosol] | several | 3.6.3.17 | WP_033128974.1 and WP_042644527.1 and WP_042644529.1 | -
D-gluconate transport via proton symport, reversible | D-Gluconate [extracellular space] + H+ [extracellular space] <-> D-Gluconate [cytosol] + H+ [cytosol] | several | - | WP_042639950.1 or WP_042643274.1 | -
D-glucose transport via PEP:Pyr PTS | Phosphoenolpyruvate [cytosol] + D-Glucose [extracellular space] -> D-Glucose 6-phosphate [cytosol] + Pyruvate [cytosol] | several | - | WP_005303128.1 and WP_005325875.1 and WP_042639582.1 and WP_042639847.1 | -
D-glucuronate transport via proton symport, reversible | D-Glucuronate [extracellular space] + H+ [extracellular space] <-> D-Glucuronate [cytosol] + H+ [cytosol] | several | - | WP_042638768.1 | -
L-glutamine transport via ABC system | ATP [cytosol] + H2O [cytosol] + L-Glutamine [extracellular space] -> ADP [cytosol] + L-Glutamine [cytosol] + H+ [cytosol] + Phosphate [cytosol] | several | 3.6.3.21 | (WP_042640439.1 and WP_042640441.1 and WP_042641102.1) or (WP_042643701.1 and WP_042643703.1 and WP_042643705.1 and WP_042643707.1) | -
Glucan transport via ATP transporter | ATP [cytosol] + H2O [cytosol] + Beta-1,3/1,4-glucan (Barley, n=6, Glc beta1->3,4 Glc) [extracellular space] -> ADP [cytosol] + H+ [cytosol] + Phosphate [cytosol] + Beta-1,3/1,4-glucan (Barley, n=6, Glc beta1->3,4 Glc) [cytosol] | several | - | - | -
Glucan transport via ATP transporter | ATP [cytosol] + H2O [cytosol] + Beta-1,3/1,4-glucan (Barley, n=4, Glc beta1->3,4 Glc) [extracellular space] -> ADP [cytosol] + H+ [cytosol] + Phosphate [cytosol] + Beta-1,3/1,4-glucan (Barley, n=4, Glc beta1->3,4 Glc) [cytosol] | several | - | - | -
L glutamate transport via proton symport  reversible | L-Glutamate [extracellular space] + H+ [extracellular space] <-> L-Glutamate [cytosol] + H+ [cytosol] | several | - | WP_042638458.1 or WP_042642557.1 | -
Na+/glutamate symport | L-Glutamate [extracellular space] + Sodium [extracellular space] -> L-Glutamate [cytosol] + Sodium [cytosol] | several | - | WP_042642557.1 or WP_042644202.1 or WP_042644495.1 | -
Glycerol 3 phosphate transport in via proton symport | Glycerol 3-phosphate [extracellular space] + H+ [extracellular space] -> Glycerol 3-phosphate [cytosol] + H+ [cytosol] | several | - | WP_042640229.1 | -
Glycine transport via ABC system | ATP [cytosol] + H2O [cytosol] + Glycine [periplasm] -> ADP [cytosol] + Glycine [cytosol] + H+ [cytosol] + Phosphate [cytosol] | several | - | WP_042639713.1 and WP_042639714.1 and WP_042639715.1 and WP_042639717.1 | -
Glycine betaine transport via proton symport, reversible | Glycine betaine [extracellular space] + H+ [extracellular space] <-> Glycine betaine [cytosol] + H+ [cytosol] | several | - | WP_042643124.1 | -
Glycerol-3-phosphate : phosphate antiporter | Phosphate [cytosol] + Glycerol 3-phosphate [extracellular space] -> Glycerol 3-phosphate [cytosol] + Phosphate [extracellular space] | several | - | WP_042641789.1 | -
Hexadecanoate transport via proton symport | H+ [extracellular space] + Hexadecanoate (n-C16:0) [extracellular space] -> H+ [cytosol] + Hexadecanoate (n-C16:0) [cytosol] | several | - | WP_042638450.1 | -
Hexadecanoate transport via proton symport | H+ [periplasm] + Hexadecanoate (n-C16:0) [periplasm] -> H+ [cytosol] + Hexadecanoate (n-C16:0) [cytosol] | several | - | WP_042638450.1 | -
Mercury transport | Hg2+ [extracellular space] <-> Hg2+ [cytosol] | several | - | - | -
L histidine reversible transport via proton symport | H+ [extracellular space] + L-Histidine [extracellular space] <-> H+ [cytosol] + L-Histidine [cytosol] | several | - | WP_042640488.1 | -
Ydroxyphenylacetate transport in via proton symporter | H+ [extracellular space] + 4-Hydroxyphenylacetate [extracellular space] <-> H+ [cytosol] + 4-Hydroxyphenylacetate [cytosol] | several | - | - | -
Hydroquinone transport inout via proton symport | H+ [extracellular space] + Hydroquinone [extracellular space] <-> H+ [cytosol] + Hydroquinone [cytosol] | several | - | - | -
L-isoleucine transport via ABC system | ATP [cytosol] + H2O [cytosol] + L-Isoleucine [extracellular space] -> ADP [cytosol] + H+ [cytosol] + L-Isoleucine [cytosol] + Phosphate [cytosol] | several | - | WP_033132525.1 and WP_042642677.1 and WP_042642680.1 and WP_042642682.1 and WP_042642734.1 | -
L isoleucine reversible transport via proton symport | H+ [extracellular space] + L-Isoleucine [extracellular space] <-> H+ [cytosol] + L-Isoleucine [cytosol] | several | - | WP_042638771.1 | -
Potassium ABC transporter | ATP [cytosol] + H2O [cytosol] + Potassium [extracellular space] -> ADP [cytosol] + H+ [cytosol] + Potassium [cytosol] + Phosphate [cytosol] | several | 3.6.3.12 | WP_042641068.1 and WP_042641070.1 and WP_052445582.1 | -
Potassium transport via uniport (facilitated diffusion) | Potassium [extracellular space] -> Potassium [cytosol] | several | - | WP_042643685.1 | -
Lactose transport via PEP:Pyr PTS | Phosphoenolpyruvate [cytosol] + Lactose [extracellular space] -> Pyruvate [cytosol] + Lactose-6-phosphate [cytosol] | several | - | - | -
L-leucine transport via ABC system | ATP [cytosol] + H2O [cytosol] + L-Leucine [extracellular space] -> ADP [cytosol] + H+ [cytosol] + L-Leucine [cytosol] + Phosphate [cytosol] | several | - | WP_033132525.1 and WP_042642677.1 and WP_042642680.1 and WP_042642682.1 and WP_042642734.1 | -
L leucine reversible transport via proton symport | H+ [extracellular space] + L-Leucine [extracellular space] <-> H+ [cytosol] + L-Leucine [cytosol] | several | - | WP_042638771.1 | -
L-leucine transport in via sodium symport | L-Leucine [periplasm] + Sodium [periplasm] <-> L-Leucine [cytosol] + Sodium [cytosol] | several | - | WP_042638771.1 | -
Laminoribiose transport via ABC-transporter | ATP [cytosol] + H2O [cytosol] + Laminaribiose [extracellular space] -> ADP [cytosol] + H+ [cytosol] + Phosphate [cytosol] + Laminaribiose [cytosol] | several | - | - | -
L lysine transport out via proton antiport reversible | L-Lysine [cytosol] + H+ [extracellular space] -> H+ [cytosol] + L-Lysine [extracellular space] | several | - | WP_042641472.1 | -
Malate HNa lactate antiporter | L-Lactate [cytosol] + Sodium [cytosol] + 2 H+ [extracellular space] + L-Malate [extracellular space] -> 2 H+ [cytosol] + L-Malate [cytosol] + L-Lactate [extracellular space] + Sodium [extracellular space] | several | - | WP_042641156.1 | -
L malate reversible transport via proton symport | H+ [extracellular space] + L-Malate [extracellular space] <-> H+ [cytosol] + L-Malate [cytosol] | several | - | WP_042642557.1 | -
Namalate symporter | L-Malate [extracellular space] + Sodium [extracellular space] -> L-Malate [cytosol] + Sodium [cytosol] | several | - | WP_042639674.1 | -
Maltose transport via ABC system | ATP [cytosol] + H2O [cytosol] + Maltose [extracellular space] -> ADP [cytosol] + H+ [cytosol] + Maltose [cytosol] + Phosphate [cytosol] | several | 3.6.3.19 | WP_033131919.1 and WP_042639580.1 and WP_042641755.1 and WP_042641757.1 and WP_042641758.1 | -
Maltohexaose transport via ABC system | ATP [cytosol] + H2O [cytosol] + Maltohexaose [extracellular space] -> ADP [cytosol] + H+ [cytosol] + Maltohexaose [cytosol] + Phosphate [cytosol] | several | - | WP_033131919.1 and WP_042639580.1 and WP_042641755.1 and WP_042641757.1 and WP_042641758.1 | -
Maltotriose transport via ABC system | ATP [cytosol] + H2O [cytosol] + Maltotriose [extracellular space] -> ADP [cytosol] + H+ [cytosol] + Maltotriose [cytosol] + Phosphate [cytosol] | several | 3.6.3 | WP_033131919.1 and WP_042639580.1 and WP_042641755.1 and WP_042641757.1 and WP_042641758.1 | -
D-mannose transport via PEP:Pyr PTS | Phosphoenolpyruvate [cytosol] + D-Mannose [extracellular space] -> D-Mannose 6-phosphate [cytosol] + Pyruvate [cytosol] | several | - | WP_042639930.1 | -
L-methionine transport via ABC system | ATP [cytosol] + H2O [cytosol] + L-Methionine [extracellular space] -> ADP [cytosol] + H+ [cytosol] + L-Methionine [cytosol] + Phosphate [cytosol] | several | - | WP_042644792.1 and WP_042644793.1 and WP_042644795.1 | -
Magnesium transport in/out via permease (no H+) | Magnesium [extracellular space] -> Magnesium [cytosol] | several | - | WP_042640198.1 or WP_042643013.1 or WP_042644576.1 | -
Mannitol transport via PEP:Pyr PTS | Phosphoenolpyruvate [cytosol] + D-Mannitol [extracellular space] -> D-Mannitol 1-phosphate [cytosol] + Pyruvate [cytosol] | several | - | WP_005303128.1 and WP_042639847.1 and WP_042643031.1 | -
NADH: quinone oxidoreductas, NQR-type | 4 H+ [cytosol] + Sodium [cytosol] + NADH [cytosol] + Ubiquinone-8 [cytosol] -> NAD+ [cytosol] + Ubiquinol-8 [cytosol] + 3 H+ [periplasm] + Sodium [periplasm] | several | - | WP_042639533.1 and WP_042639535.1 and WP_042639537.1 and WP_042639539.1 and WP_042639541.1 and WP_042639543.1 | -
Sodium proton antiporter (H:NA is 2) | Sodium [cytosol] + 2 H+ [extracellular space] -> 2 H+ [cytosol] + Sodium [extracellular space] | several | - | WP_042640627.1 | -
Nitrite transport in via proton symport, reversible | H+ [extracellular space] + Nitrite [extracellular space] <-> H+ [cytosol] + Nitrite [cytosol] | several | - | WP_042644572.1 | -
Octadecanoate transport via proton symport | H+ [extracellular space] + Octadecanoate (n-C18:0) [extracellular space] -> H+ [cytosol] + Octadecanoate (n-C18:0) [cytosol] | several | - | WP_042638450.1 | -
Octadecanoate transport via proton symport | H+ [periplasm] + Octadecanoate (n-C18:0) [periplasm] -> H+ [cytosol] + Octadecanoate (n-C18:0) [cytosol] | several | - | WP_042642208.1 | -
Octadecenoate transport via proton symport | H+ [periplasm] + Octadecenoate (n-C18:1) [periplasm] -> H+ [cytosol] + Octadecenoate (n-C18:1) [cytosol] | several | - | WP_042642208.1 | -
L phenylalanine reversible transport via proton symport | H+ [extracellular space] + L-Phenylalanine [extracellular space] <-> H+ [cytosol] + L-Phenylalanine [cytosol] | several | - | WP_042640488.1 | -
Phosphate transport in/out via three Na+ symporter | 3 Sodium [extracellular space] + Phosphate [extracellular space] -> 3 Sodium [cytosol] + Phosphate [cytosol] | several | - | WP_042639815.1 | -
L-proline transport via ABC system | ATP [cytosol] + H2O [cytosol] + L-Proline [extracellular space] -> ADP [cytosol] + H+ [cytosol] + Phosphate [cytosol] + L-Proline [cytosol] | several | - | WP_042644217.1 and WP_042644219.1 and WP_042644221.1 | -
Putrescine transport via ABC system | ATP [cytosol] + H2O [cytosol] + Putrescine [extracellular space] -> ADP [cytosol] + H+ [cytosol] + Phosphate [cytosol] + Putrescine [cytosol] | several | 3.6.3.31 | WP_042641160.1 and WP_042641162.1 and WP_042641164.1 and WP_042641166.1 | -
Raffinose transport in via proton symport | H+ [extracellular space] + Raffinose [extracellular space] -> H+ [cytosol] + Raffinose [cytosol] | several | - | - | -
D-ribose transport via ABC system | ATP [cytosol] + H2O [cytosol] + D-Ribose [extracellular space] -> ADP [cytosol] + H+ [cytosol] + Phosphate [cytosol] + D-Ribose [cytosol] | several | 3.6.3.17 | WP_042638237.1 and WP_042638238.1 and WP_042638239.1 and WP_042638241.1 | -
Ferredoxin:NAD oxidoreductase ( 2 protons traslocation) | 3 H+ [cytosol] + NAD+ [cytosol] + Ferredoxin (reduced form 4:2) [cytosol] -> NADH [cytosol] + 2 H+ [extracellular space] + Ferredoxin (oxidized form 4:2) [cytosol] | several | - | WP_042641651.1 and WP_042641652.1 and WP_042641653.1 and WP_042641654.1 and WP_042641656.1 and WP_042641658.1 | -
L serine reversible transport via proton symport | H+ [extracellular space] + L-Serine [extracellular space] <-> H+ [cytosol] + L-Serine [cytosol] | several | - | WP_042639614.1 | -
Sulfate transport in via proton symport | H+ [extracellular space] + Sulfate [extracellular space] -> H+ [cytosol] + Sulfate [cytosol] | several | - | WP_025201450.1 | -
Spermidine transport via ABC system | ATP [cytosol] + H2O [cytosol] + Spermidine [extracellular space] -> ADP [cytosol] + H+ [cytosol] + Phosphate [cytosol] + Spermidine [cytosol] | several | 3.6.3.31 | WP_042641160.1 and WP_042641162.1 and WP_042641164.1 and WP_042641166.1 | -
Sulfur diffusion | Sulfur [extracellular space] <-> Sulfur [cytosol] | several | - | none (spontaneous) | -
Succinate efflux via proton symport | H+ [cytosol] + Succinate [cytosol] -> H+ [extracellular space] + Succinate [extracellular space] | several | - | WP_042638741.1 | -
Sulfate transport via ABC system | ATP [cytosol] + H2O [cytosol] + Sulfate [extracellular space] -> ADP [cytosol] + H+ [cytosol] + Phosphate [cytosol] + Sulfate [cytosol] | several | 3.6.3.25 | WP_042642034.1 | -
Taurine transport via ABC system | ATP [cytosol] + H2O [cytosol] + Taurine [extracellular space] -> ADP [cytosol] + H+ [cytosol] + Phosphate [cytosol] + Taurine [cytosol] | several | 3.6.3.36 | WP_042640031.1 and WP_042640033.1 and WP_042640035.1 | -
Thiamine transport via ABC system | ATP [cytosol] + H2O [cytosol] + Thiamin [extracellular space] -> ADP [cytosol] + H+ [cytosol] + Phosphate [cytosol] + Thiamin [cytosol] | several | - | WP_042644723.1 and WP_042644724.1 and WP_042644726.1 | -
Thymidine transport in via proton symport | H+ [extracellular space] + Thymidine [extracellular space] -> H+ [cytosol] + Thymidine [cytosol] | several | - | WP_033131435.1 or WP_042643225.1 | -
L threonine reversible transport via proton symport | H+ [extracellular space] + L-Threonine [extracellular space] <-> H+ [cytosol] + L-Threonine [cytosol] | several | - | WP_042644225.1 | -
Trehalose transport via PEP:Pyr PTS | Phosphoenolpyruvate [cytosol] + Trehalose [extracellular space] -> Pyruvate [cytosol] + Alpha,alpha'-Trehalose 6-phosphate [cytosol] | several | 2.7.1.69 | WP_005303128.1 and WP_005325875.1 and WP_042639847.1 and WP_042641212.1 | -
L tryptophan reversible transport via proton symport | H+ [extracellular space] + L-Tryptophan [extracellular space] <-> H+ [cytosol] + L-Tryptophan [cytosol] | several | - | WP_042640488.1 or WP_042642660.1 | -
Thiosulfate transport via ABC system | ATP [cytosol] + H2O [cytosol] + Thiosulfate [extracellular space] -> ADP [cytosol] + H+ [cytosol] + Phosphate [cytosol] + Thiosulfate [cytosol] | several | 3.6.3.25 | WP_042642034.1 | -
Tetradecanoate transport via proton symport | H+ [extracellular space] + Tetradecanoate (n-C14:0) [extracellular space] -> H+ [cytosol] + Tetradecanoate (n-C14:0) [cytosol] | several | - | WP_042638450.1 | -
L tyrosine reversible transport via proton symport | H+ [extracellular space] + L-Tyrosine [extracellular space] <-> H+ [cytosol] + L-Tyrosine [cytosol] | several | - | WP_042638941.1 or WP_042640488.1 | -
Uracil transport in via proton symport | H+ [extracellular space] + Uracil [extracellular space] -> H+ [cytosol] + Uracil [cytosol] | several | - | WP_042639900.1 | -
Urate permease | H+ [extracellular space] + Urate [extracellular space] <-> H+ [cytosol] + Urate [cytosol] | several | - | WP_042642533.1 | -
L-valine transport via ABC system | ATP [cytosol] + H2O [cytosol] + L-Valine [extracellular space] -> ADP [cytosol] + H+ [cytosol] + Phosphate [cytosol] + L-Valine [cytosol] | several | - | WP_033132525.1 and WP_042642677.1 and WP_042642680.1 and WP_042642682.1 and WP_042642734.1 | -
L valine reversible transport via proton symport | H+ [extracellular space] + L-Valine [extracellular space] <-> H+ [cytosol] + L-Valine [cytosol] | several | - | WP_042638771.1 | -
Xanthine transport in via proton symport | H+ [extracellular space] + Xanthine [extracellular space] -> H+ [cytosol] + Xanthine [cytosol] | several | - | WP_042639731.1 or WP_042642533.1 | -
Xylotriose ABC transport | ATP [cytosol] + H2O [cytosol] + Xylotriose [extracellular space] -> ADP [cytosol] + H+ [cytosol] + Phosphate [cytosol] + Xylotriose [cytosol] | several | - | - | -
Xylobiose ABC transport | ATP [cytosol] + H2O [cytosol] + Xylobiose [extracellular space] -> ADP [cytosol] + H+ [cytosol] + Phosphate [cytosol] + Xylobiose [cytosol] | several | - | - | -
Zinc transport out via antiport | Zinc [cytosol] + H+ [extracellular space] + Potassium [extracellular space] -> H+ [cytosol] + Potassium [cytosol] + Zinc [extracellular space] | several | - | WP_042639086.1 | -
Copper transport via ABC system | ATP [cytosol] + H2O [cytosol] + Cu2+ [extracellular space] -> ADP [cytosol] + Cu2+ [cytosol] + H+ [cytosol] + Phosphate [cytosol] | several | 3.6.3.4 | WP_042640605.1 | -
Copper export via ATPase | ATP [cytosol] + Cu2+ [cytosol] + H2O [cytosol] -> ADP [cytosol] + H+ [cytosol] + Phosphate [cytosol] + Cu2+ [extracellular space] | several | 3.6.3.4 | WP_033129475.1 or WP_042640605.1 or WP_042644655.1 | -
Formate transport in via proton symport | Formate [extracellular space] + H+ [extracellular space] -> Formate [cytosol] + H+ [cytosol] | several | - | WP_033129631.1 | -
Formate transport via diffusion | Formate [cytosol] -> Formate [extracellular space] | several | - | WP_033129631.1 | -

Subsystem: Transport